# Cytoskeleton organisation > nuclear dynamics > nuclear movement > SUN-WIP cytoskeleton-nucleoskeleton-linker complex > inner nuclear envelope component Cter-SUN

Organism: Beta vulgaris subsp. vulgaris
Source: MapMan bin assignment (MapMan store resource 534)

Genes assigned to this bin (1):
- bv4_096160_rkac

Identifier: 20.4.2.1.1
Parent bin: Cytoskeleton organisation > nuclear dynamics > nuclear movement > SUN-WIP cytoskeleton-nucleoskeleton-linker complex
